A KEGG organism pathway
Organism: Thalassospira sp. GO-4 (Prokaryotes > Bacteria > Alphaproteobacteria > Thalassospira)
Derived from the reference map by orthology, which does not show that the pathway is active here.

Reactions:
Chloroacetaldehyde => Chloroacetic acid. Chloroacetaldehyde + NAD+ + H2O <=> Chloroacetic acid + NADH + H+ (R05286, EC 1.2.1.3). Catalysed by aldehyde dehydrogenase (NAD+): M9H61_04525, M9H61_08740, M9H61_16965.
Chloroacetic acid => Glycolate. Chloroacetic acid + H2O <=> Glycolate + Hydrochloric acid (R05287, EC 3.8.1.2). Catalysed by 2-haloacid dehalogenase: M9H61_04675.
trans-3-Chloro-2-propene-1-ol => trans-3-Chloroallyl aldehyde. trans-3-Chloro-2-propene-1-ol + NAD+ <=> trans-3-Chloroallyl aldehyde + NADH + H+ (R05233, EC 1.1.1.1). Catalysed by S-(hydroxymethyl)glutathione dehydrogenase / alcohol dehydrogenase: M9H61_16085; alcohol dehydrogenase, propanol-preferring: adhP (M9H61_06330), M9H61_17950.
trans-3-Chloroallyl aldehyde => trans-3-Chloroacrylic acid. trans-3-Chloroallyl aldehyde + H2O <=> trans-3-Chloroacrylic acid + 2 H+ (R05237, EC 1.2.1.3). Catalysed by aldehyde dehydrogenase (NAD+): M9H61_04525, M9H61_08740, M9H61_16965.
cis-3-Chloro-2-propene-1-ol => cis-3-Chloroallyl aldehyde. cis-3-Chloro-2-propene-1-ol + NAD+ <=> cis-3-Chloroallyl aldehyde + NADH + H+ (R05234, EC 1.1.1.1). Catalysed by S-(hydroxymethyl)glutathione dehydrogenase / alcohol dehydrogenase: M9H61_16085; alcohol dehydrogenase, propanol-preferring: adhP, M9H61_17950.
cis-3-Chloroallyl aldehyde => cis-3-Chloroacrylic acid. cis-3-Chloroallyl aldehyde + H2O <=> cis-3-Chloroacrylic acid + 2 H+ (R05238, EC 1.2.1.3). Catalysed by aldehyde dehydrogenase (NAD+): M9H61_04525, M9H61_08740, M9H61_16965.

This pathway is Chloroalkane and chloroalkene degradation - Thalassospira sp. GO-4.
KEGG pathway thgo00625
Class: Metabolism > Xenobiotics biodegradation and metabolism
